Pcdhb3
Organism: Mus musculus (translated from human by orthology)
Identifier: Q91XZ7

Regulation collected from pathway and interaction resources:
Pcdhb3 acts on Pcdhb3 [CellChatDB; PMID 32694982, 35253643]